Tricarboxylic acid cycle in Ustilago trichophora

Class: Carbohydrate metabolism. Proteins placed by automatic annotation (unreviewed entries).

Sub-pathway: succinate from succinyl-CoA (ligase route)
Step 1 of 1: succinate--CoA ligase (ADP-forming) (EC 6.2.1.5). Genes: UTRI_00426_B (A0A5C3DPR6), UTRI_00426 (A0A5C3DV88), UTRI_01849_B (A0A5C3DX75), UTRI_01849 (A0A5C3E0Y2)
  succinate + ATP + CoA = succinyl-CoA + ADP + phosphate [RHEA:17661]

Sub-pathway: fumarate from succinate (eukaryal route)
Step 1 of 1: succinate dehydrogenase (EC 1.3.5.1). Genes: UTRI_01188_B (A0A5C3DTU9), UTRI_01576 (A0A5C3DXE3), UTRI_01188 (A0A5C3DXU6), UTRI_01576_B (A0A5C3E741)
  a quinone + succinate = fumarate + a quinol [RHEA:40523]
